Vitamin B12 metabolism in Bacteroides caccae ERR1022460
Subsystem of AGORA2 Bacteroides caccae ERR1022460, a genome-scale metabolic model of Bacteroides caccae ERR1022460, version 2.01. It holds 7 reactions and 1 gene.

reaction | equation | compartment | EC | gene rule | PMID
Cobinamide adenyltransferase | ATP + Cobinamide + H+ <-> Adenosyl cobinamide + triphosphate(5-) | cytosol | 2.5.1.17 | ERR1022460.contigs.RAST.CDS.2840 | -
Adenosyl cobinamide kinase | Adenosyl cobinamide + ATP -> Adenosyl cobinamide phosphate + ADP + H+ | cytosol | 2.7.1.156 | - | -
Adenosyl cobinamide phosphate guanyltransferase | Adenosyl cobinamide phosphate + GTP + H+ -> Adenosine-GDP-cobinamide + Diphosphate | cytosol | 2.7.1.156 | - | -
Adenosylcobalamin 5-phosphate synthase | Adenosine-GDP-cobinamide + N1-(alpha-D-ribosyl)-5,6-dimethylbenzimidazole -> Adenosylcobalamin + GMP + H+ | cytosol | 3.1.3.73 | - | -
Oxygen Independent coproporphyrinogen-III oxidase | 2 S-Adenosyl-L-methionine + Coproporphyrinogen III -> 2 CO2 + 2 5-Deoxyadenosine + 2 L-methionine + Protoporphyrinogen IX | cytosol | 1.3.99.22 | - | -
cob(I)yrinic acid a,c-diamide adenosyltransferase | ATP + Cob(I)yrinate a,c diamide + H+ -> Adenosyl cobyrinate diamide + triphosphate(5-) | cytosol | 2.5.1.17 | ERR1022460.contigs.RAST.CDS.2840 | -
alpha-ribazole 5-phosphate phosphatase | N1-(5-Phospho-alpha-D-ribosyl)-5,6-dimethylbenzimidazole + H2O -> phosphate + N1-(alpha-D-ribosyl)-5,6-dimethylbenzimidazole | cytosol | 3.1.3.- | - | -